Inositol phosphate metabolism - Mugil cephalus (flathead mullet)
KEGG pathway mcep00562
Organism: Mugil cephalus (flathead mullet) (Eukaryotes > Animals > Fishes > other Teleostei)
The steps and any description are KEGG's general ones. This genome's genes are matched to them by orthology.
Class: Metabolism > Carbohydrate metabolism

Inositol phosphate metabolism, PI=> PIP2 => Ins(1,4,5)P3 => Ins(1,3,4,5)P4 (module M00130, complete in this genome)
1. 1-Phosphatidyl-D-myo-inositol => 1-Phosphatidyl-1D-myo-inositol 4-phosphate. ATP + 1-Phosphatidyl-D-myo-inositol <=> ADP + 1-Phosphatidyl-1D-myo-inositol 4-phosphate (R03361, EC 2.7.1.67). Catalysed by phosphatidylinositol 4-kinase A: pi4kaa (124996682), pi4kab (125011953); phosphatidylinositol 4-kinase type 2: pi4k2b (125004398), pi4k2a (125004422); phosphatidylinositol 4-kinase B: pi4kb (125016131), 125019797.
2. 1-Phosphatidyl-1D-myo-inositol 4-phosphate => 1-Phosphatidyl-D-myo-inositol 4,5-bisphosphate. ATP + 1-Phosphatidyl-1D-myo-inositol 4-phosphate <=> ADP + 1-Phosphatidyl-D-myo-inositol 4,5-bisphosphate (R03469, EC 2.7.1.68). Catalysed by 1-phosphatidylinositol-4-phosphate 5-kinase: pip5k1ba (124997093), pip5k1ca (125009346), 125011241, pip5k1bb (125011727), 125016611, 125020356; phosphatidylinositol-4-phosphate 5-kinase-like protein 1: pip5kl1 (124996941).
3. 1-Phosphatidyl-D-myo-inositol 4,5-bisphosphate => D-myo-Inositol 1,4,5-trisphosphate. 1-Phosphatidyl-D-myo-inositol 4,5-bisphosphate + H2O <=> D-myo-Inositol 1,4,5-trisphosphate + 1,2-Diacyl-sn-glycerol (R03435, EC 3.1.4.11). Catalysed by phosphatidylinositol phospholipase C, gamma-1: 125009887, plcg1 (125021358); phosphatidylinositol phospholipase C, delta: plcd1a (124995715), plcd3a (124998254), plcd4a (125000697), 125010087, plcd4b (125017610), 125022998; phosphatidylinositol phospholipase C, beta: 124998714, plcb1l (124999051), plcb3 (125008027), 125018743, plcb2 (125023608); phosphatidylinositol phospholipase C, gamma-2: plcg2 (125015418); phosphatidylinositol phospholipase C, epsilon: plce1 (125022327); phosphatidylinositol phospholipase C, zeta: 125015399; phosphatidylinositol phospholipase C, eta: plch2a (125006605), plch2b (125007267), plch1 (125013912).
4. D-myo-Inositol 1,4,5-trisphosphate => 1D-myo-Inositol 1,3,4,5-tetrakisphosphate. ATP + D-myo-Inositol 1,4,5-trisphosphate <=> ADP + 1D-myo-Inositol 1,3,4,5-tetrakisphosphate (R03433, EC 2.7.1.127). Catalysed by 1D-myo-inositol-triphosphate 3-kinase: itpkb (124999123), si:ch73-22a13.3 (125008226), itpkcb (125013609), itpkca (125020805), itpka (125023448).

Inositol phosphate metabolism, Ins(1,3,4,5)P4 => Ins(1,3,4)P3 => myo-inositol (module M00131, complete in this genome)
1. 1D-myo-Inositol 1,3,4,5-tetrakisphosphate => 1D-myo-Inositol 1,3,4-trisphosphate. 1D-myo-Inositol 1,3,4,5-tetrakisphosphate + H2O <=> 1D-myo-Inositol 1,3,4-trisphosphate + Orthophosphate (R03430, EC 3.1.3.56). Catalysed by inositol polyphosphate 5-phosphatase INPP5A: inpp5l (125012421), inpp5a (125018566); inositol polyphosphate 5-phosphatase INPP5J/K: inpp5ja (124996158), inpp5jb (125012142), inpp5ka (125013242), inpp5kb (125021807).
2. 1D-myo-Inositol 1,3,4-trisphosphate => D-myo-Inositol 3,4-bisphosphate. 1D-myo-Inositol 1,3,4-trisphosphate + H2O <=> D-myo-Inositol 3,4-bisphosphate + Orthophosphate (R03427, EC 3.1.3.57). Catalysed by inositol polyphosphate 1-phosphatase: inpp1 (125006141).
3. D-myo-Inositol 3,4-bisphosphate => 1D-myo-Inositol 3-phosphate. D-myo-Inositol 3,4-bisphosphate + H2O <=> 1D-myo-Inositol 3-phosphate + Orthophosphate (R04372, EC 3.1.3.66). Catalysed by inositol polyphosphate-4-phosphatase: 125000976, inpp4b (125003762), inpp4aa (125018006).
4. 1D-myo-Inositol 3-phosphate => myo-Inositol. 1D-myo-Inositol 3-phosphate + H2O <=> myo-Inositol + Orthophosphate (R01187, EC 3.1.3.25). Catalysed by myo-inositol-1(or 4)-monophosphatase: 124995648, 124995649, impa1 (125011034).

Inositol phosphate metabolism, Ins(1,3,4)P3 => phytate (module M00132, complete in this genome)
1. 1D-myo-Inositol 1,3,4-trisphosphate => 1D-myo-Inositol 1,3,4,6-tetrakisphosphate. ATP + 1D-myo-Inositol 1,3,4-trisphosphate <=> ADP + 1D-myo-Inositol 1,3,4,6-tetrakisphosphate (R03429, EC 2.7.1.159). Catalysed by inositol-1,3,4-trisphosphate 5/6-kinase / inositol-tetrakisphosphate 1-kinase: 125013256, itpk1b (125023572).
2. 1D-myo-Inositol 1,3,4,6-tetrakisphosphate => 1D-myo-Inositol 1,3,4,5,6-pentakisphosphate. ATP + 1D-myo-Inositol 1,3,4,6-tetrakisphosphate <=> ADP + 1D-myo-Inositol 1,3,4,5,6-pentakisphosphate (R03478, EC 2.7.1.140). Catalysed by inositol-polyphosphate multikinase: ipmkb (125022164).
3. 1D-myo-Inositol 1,3,4,5,6-pentakisphosphate => Phytic acid. Phytic acid + ADP <=> 1D-myo-Inositol 1,3,4,5,6-pentakisphosphate + ATP (R05202, EC 2.7.1.158). Catalysed by inositol-pentakisphosphate 2-kinase: ippk (125006723).

Further reactions
1-Phosphatidyl-D-myo-inositol => Inositol 1-phosphate. 1-Phosphatidyl-D-myo-inositol + H2O <=> Inositol 1-phosphate + 1,2-Diacyl-sn-glycerol (R03332, EC 3.1.4.11, 4.6.1.13). Catalysed by phosphatidylinositol phospholipase C, gamma-1: 125009887, plcg1; 1-phosphatidylinositol phosphodiesterase: 125016486, si:dkey-266f7.9 (125020013); phosphatidylinositol phospholipase C, delta: plcd1a, plcd3a, plcd4a, 125010087, plcd4b, 125022998; phosphatidylinositol phospholipase C, beta: 124998714, plcb1l, plcb3, 125018743, plcb2; phosphatidylinositol phospholipase C, gamma-2: plcg2; phosphatidylinositol phospholipase C, epsilon: plce1; phosphatidylinositol phospholipase C, zeta: 125015399; phosphatidylinositol phospholipase C, eta: plch2a, plch2b, plch1.
Inositol 1-phosphate => myo-Inositol. Inositol 1-phosphate + H2O <=> myo-Inositol + Orthophosphate (R01185, EC 3.1.3.25). Catalysed by myo-inositol-1(or 4)-monophosphatase: 124995648, 124995649, impa1.
3-Oxopropanoate => Acetyl-CoA. 3-Oxopropanoate + CoA + NAD+ <=> Acetyl-CoA + CO2 + NADH + H+ (R00705, EC 1.2.1.18, 1.2.1.27). Catalysed by malonate-semialdehyde dehydrogenase (acetylating) / methylmalonate-semialdehyde dehydrogenase: 124998974, aldh6a1 (125023670).
3-Oxopropanoate => Acetyl-CoA. 3-Oxopropanoate + CoA + NADP+ <=> Acetyl-CoA + CO2 + NADPH + H+ (R00706, EC 1.2.1.18). Catalysed by malonate-semialdehyde dehydrogenase (acetylating) / methylmalonate-semialdehyde dehydrogenase: 124998974, aldh6a1.
Glycerone phosphate => D-Glyceraldehyde 3-phosphate. D-Glyceraldehyde 3-phosphate <=> Glycerone phosphate (R01015, EC 5.3.1.1). Catalysed by triosephosphate isomerase (TIM): tpi1b (125016422), 125019853.
myo-Inositol => D-Glucuronate. myo-Inositol + Oxygen <=> D-Glucuronate + H2O (R01184, EC 1.13.99.1). Catalysed by inositol oxygenase: miox (125014778).
myo-Inositol => 1-Phosphatidyl-D-myo-inositol. CDP-diacylglycerol + myo-Inositol <=> CMP + 1-Phosphatidyl-D-myo-inositol (R01802, EC 2.7.8.11). Catalysed by CDP-diacylglycerol--inositol 3-phosphatidyltransferase: cdipt (124998287).
1-Phosphatidyl-D-myo-inositol => 1-Phosphatidyl-1D-myo-inositol 3-phosphate. ATP + 1-Phosphatidyl-D-myo-inositol <=> ADP + 1-Phosphatidyl-1D-myo-inositol 3-phosphate (R03362, EC 2.7.1.137, 2.7.1.154). Catalysed by phosphatidylinositol 3-kinase: pik3c3 (124997841); phosphatidylinositol-4-phosphate 3-kinase: pik3c2b (125006361), pik3c2a (125014973), pik3c2g (125015398).
1-Phosphatidyl-1D-myo-inositol 3-phosphate => 1-Phosphatidyl-D-myo-inositol. 1-Phosphatidyl-1D-myo-inositol 3-phosphate + H2O <=> 1-Phosphatidyl-D-myo-inositol + Orthophosphate (R03363, EC 3.1.3.64, 3.1.3.67). Catalysed by myotubularin: mtm1 (124998035); phosphatidylinositol-3,4,5-trisphosphate 3-phosphatase and dual-specificity protein phosphatase PTEN: 125018803, ptenb (125022104).
Phosphatidylinositol-3,4,5-trisphosphate => 1-Phosphatidyl-D-myo-inositol 4,5-bisphosphate. Phosphatidylinositol-3,4,5-trisphosphate + H2O <=> 1-Phosphatidyl-D-myo-inositol 4,5-bisphosphate + Orthophosphate (R04513, EC 3.1.3.67). Catalysed by phosphatidylinositol-3,4,5-trisphosphate 3-phosphatase and dual-specificity protein phosphatase PTEN: 125018803, ptenb.
1-Phosphatidyl-D-myo-inositol 4,5-bisphosphate => 1-Phosphatidyl-1D-myo-inositol 4-phosphate. 1-Phosphatidyl-D-myo-inositol 4,5-bisphosphate + H2O <=> 1-Phosphatidyl-1D-myo-inositol 4-phosphate + Orthophosphate (R04404, EC 3.1.3.36). Catalysed by inositol polyphosphate 5-phosphatase INPP5B/F: ocrl (125007802), inpp5b (125015999); inositol polyphosphate 5-phosphatase INPP5E: inpp5e (125011961); synaptojanin: synj1 (125020708).
1-Phosphatidyl-1D-myo-inositol 4-phosphate => 1-Phosphatidyl-1D-myo-inositol 3,4-bisphosphate. ATP + 1-Phosphatidyl-1D-myo-inositol 4-phosphate <=> ADP + 1-Phosphatidyl-1D-myo-inositol 3,4-bisphosphate (R05795, EC 2.7.1.154). Catalysed by phosphatidylinositol-4-phosphate 3-kinase: pik3c2b, pik3c2a, pik3c2g.
1-Phosphatidyl-1D-myo-inositol 3,4-bisphosphate => 1-Phosphatidyl-1D-myo-inositol 3-phosphate. 1-Phosphatidyl-1D-myo-inositol 3,4-bisphosphate + H2O <=> 1-Phosphatidyl-1D-myo-inositol 3-phosphate + Orthophosphate (R07299, EC 3.1.3.66). Catalysed by inositol polyphosphate-4-phosphatase: 125000976, inpp4b, inpp4aa.
1-Phosphatidyl-1D-myo-inositol 3-phosphate => 1-Phosphatidyl-1D-myo-inositol 3,5-bisphosphate. ATP + 1-Phosphatidyl-1D-myo-inositol 3-phosphate <=> ADP + 1-Phosphatidyl-1D-myo-inositol 3,5-bisphosphate (R05802, EC 2.7.1.150). Catalysed by 1-phosphatidylinositol-3-phosphate 5-kinase: pikfyve (125017580).
1-Phosphatidyl-1D-myo-inositol 3,5-bisphosphate => 1-Phosphatidyl-1D-myo-inositol 5-phosphate. 1-Phosphatidyl-1D-myo-inositol 3,5-bisphosphate + H2O <=> 1-Phosphatidyl-1D-myo-inositol 5-phosphate + Orthophosphate (R10928, EC 3.1.3.95). Catalysed by myotubularin: mtm1; myotubularin-related protein 1/2: mtmr2 (125021666), mtmr1a (125022194); myotubularin-related protein 3/4: mtmr3 (125012714), mtmr4 (125021075); myotubularin-related protein 6/7/8: mtmr6 (124995907), mtmr7a (125008565); myotubularin-related protein 14: mtmr14 (125006240).
1-Phosphatidyl-1D-myo-inositol 5-phosphate => 1-Phosphatidyl-D-myo-inositol 4,5-bisphosphate. ATP + 1-Phosphatidyl-1D-myo-inositol 5-phosphate <=> ADP + 1-Phosphatidyl-D-myo-inositol 4,5-bisphosphate (R05803, EC 2.7.1.149). Catalysed by 1-phosphatidylinositol-5-phosphate 4-kinase: 125003897, pip4k2ca (125004201), 125006870, pip4k2aa (125024457).
1-Phosphatidyl-D-myo-inositol 4,5-bisphosphate => Phosphatidylinositol-3,4,5-trisphosphate. ATP + 1-Phosphatidyl-D-myo-inositol 4,5-bisphosphate <=> ADP + Phosphatidylinositol-3,4,5-trisphosphate (R04545, EC 2.7.1.153). Catalysed by phosphatidylinositol-4,5-bisphosphate 3-kinase catalytic subunit alpha/beta/delta: 125009384, 125010793, pik3cb (125013336), pik3cd (125024403); phosphatidylinositol-4,5-bisphosphate 3-kinase catalytic subunit gamma: pik3cg (124999757), si:rp71-17i16.5 (125018969).
Phosphatidylinositol-3,4,5-trisphosphate => 1-Phosphatidyl-1D-myo-inositol 3,4-bisphosphate. Phosphatidylinositol-3,4,5-trisphosphate + H2O <=> 1-Phosphatidyl-1D-myo-inositol 3,4-bisphosphate + Orthophosphate (R09827, EC 3.1.3.36, 3.1.3.86). Catalysed by inositol polyphosphate 5-phosphatase INPP5B/F: ocrl, inpp5b; phosphatidylinositol-3,4,5-trisphosphate 5-phosphatase 1: inpp5d (125008966); phosphatidylinositol-3,4,5-trisphosphate 5-phosphatase 2: inppl1b (125007851), inppl1a (125013387); inositol polyphosphate 5-phosphatase INPP5E: inpp5e; synaptojanin: synj1.
1-Phosphatidyl-1D-myo-inositol 3,5-bisphosphate => 1-Phosphatidyl-1D-myo-inositol 3-phosphate. 1-Phosphatidyl-1D-myo-inositol 3,5-bisphosphate + H2O <=> 1-Phosphatidyl-1D-myo-inositol 3-phosphate + Orthophosphate (R12124, EC 3.1.3.-). Catalysed by phosphatidylinositol 3,5-bisphosphate 5-phosphatase: fig4a (124998989).
1-Phosphatidyl-1D-myo-inositol 4-phosphate => 1-Phosphatidyl-D-myo-inositol. 1-Phosphatidyl-1D-myo-inositol 4-phosphate + H2O <=> 1-Phosphatidyl-D-myo-inositol + Orthophosphate (R11680, EC 3.1.3.-). Catalysed by phosphatidylinositol 4-phosphatase: 125016976, sacm1la (125019865); phosphatidylinositol 4-phosphatase: inpp5f (125018988).
D-myo-Inositol 1,4,5-trisphosphate => 1D-myo-Inositol 1,4-bisphosphate. D-myo-Inositol 1,4,5-trisphosphate + H2O <=> 1D-myo-Inositol 1,4-bisphosphate + Orthophosphate (R03394, EC 3.1.3.56). Catalysed by inositol polyphosphate 5-phosphatase INPP5A: inpp5l, inpp5a; inositol polyphosphate 5-phosphatase INPP5J/K: inpp5ja, inpp5jb, inpp5ka, inpp5kb.
1D-myo-Inositol 1,4-bisphosphate => myo-Inositol 4-phosphate. 1D-myo-Inositol 1,4-bisphosphate + H2O <=> myo-Inositol 4-phosphate + Orthophosphate (R03393, EC 3.1.3.57). Catalysed by inositol polyphosphate 1-phosphatase: inpp1.
myo-Inositol 4-phosphate => myo-Inositol. myo-Inositol 4-phosphate + H2O <=> myo-Inositol + Orthophosphate (R01186, EC 3.1.3.25). Catalysed by myo-inositol-1(or 4)-monophosphatase: 124995648, 124995649, impa1.
D-myo-Inositol 1,4,5-trisphosphate => 1D-myo-Inositol 1,4,5,6-tetrakisphosphate. ATP + D-myo-Inositol 1,4,5-trisphosphate <=> ADP + 1D-myo-Inositol 1,4,5,6-tetrakisphosphate (R05800, EC 2.7.1.151). Catalysed by inositol-polyphosphate multikinase: ipmkb.
1D-myo-Inositol 1,4,5,6-tetrakisphosphate => 1D-myo-Inositol 1,3,4,5,6-pentakisphosphate. ATP + 1D-myo-Inositol 1,4,5,6-tetrakisphosphate <=> ADP + 1D-myo-Inositol 1,3,4,5,6-pentakisphosphate (R05801, EC 2.7.1.151). Catalysed by inositol-polyphosphate multikinase: ipmkb.
1D-myo-Inositol 1,3,4,5-tetrakisphosphate => D-myo-Inositol 1,4,5-trisphosphate. 1D-myo-Inositol 1,3,4,5-tetrakisphosphate + H2O <=> D-myo-Inositol 1,4,5-trisphosphate + Orthophosphate (R03434, EC 3.1.3.62). Catalysed by multiple inositol-polyphosphate phosphatase / 2,3-bisphosphoglycerate 3-phosphatase: 125018821, 125019222, 125022570, 125022886.
1D-myo-Inositol 1,3,4-trisphosphate => 1D-myo-Inositol 1,3,4,5-tetrakisphosphate. ATP + 1D-myo-Inositol 1,3,4-trisphosphate <=> ADP + 1D-myo-Inositol 1,3,4,5-tetrakisphosphate (R03428, EC 2.7.1.159). Catalysed by inositol-1,3,4-trisphosphate 5/6-kinase / inositol-tetrakisphosphate 1-kinase: 125013256, itpk1b.
Phytic acid => 1-Diphosinositol pentakisphosphate. ATP + Phytic acid <=> ADP + 1-Diphosinositol pentakisphosphate (R05799, EC 2.7.4.24). Catalysed by inositol-hexakisphosphate/diphosphoinositol-pentakisphosphate 1-kinase: ppip5k1a (125005271), ppip5k1b (125014584).
1-Diphosinositol pentakisphosphate => 1D-myo-Inositol 1,5-bis(diphosphate) 2,3,4,6-tetrakisphosphate. ATP + 1-Diphosinositol pentakisphosphate <=> ADP + 1D-myo-Inositol 1,5-bis(diphosphate) 2,3,4,6-tetrakisphosphate (R10548, EC 2.7.4.21). Catalysed by inositol-hexakisphosphate 5-kinase: ip6k2b (125006749), 125006792, ip6k1 (125007315).
Phytic acid => 5-PP-InsP5. ATP + Phytic acid <=> ADP + 5-PP-InsP5 (R09087, EC 2.7.4.21). Catalysed by inositol-hexakisphosphate 5-kinase: ip6k2b, 125006792, ip6k1.
5-PP-InsP5 => 1D-myo-Inositol 1,5-bis(diphosphate) 2,3,4,6-tetrakisphosphate. ATP + 5-PP-InsP5 <=> ADP + 1D-myo-Inositol 1,5-bis(diphosphate) 2,3,4,6-tetrakisphosphate (R08964, EC 2.7.4.24). Catalysed by inositol-hexakisphosphate/diphosphoinositol-pentakisphosphate 1-kinase: ppip5k1a, ppip5k1b.
D-myo-Inositol 1,3-bisphosphate => Inositol 1-phosphate. D-myo-Inositol 1,3-bisphosphate + H2O <=> Inositol 1-phosphate + Orthophosphate (R03330, EC 3.1.3.64). Catalysed by myotubularin: mtm1.
1D-myo-Inositol 3,4,5,6-tetrakisphosphate <=> 1D-myo-Inositol 1,3,4,5,6-pentakisphosphate. ATP + 1D-myo-Inositol 3,4,5,6-tetrakisphosphate <=> ADP + 1D-myo-Inositol 1,3,4,5,6-pentakisphosphate (R03479, EC 2.7.1.134). Catalysed by inositol-1,3,4-trisphosphate 5/6-kinase / inositol-tetrakisphosphate 1-kinase: 125013256, itpk1b.
D-Glucose 6-phosphate <=> 1D-myo-Inositol 3-phosphate (R07324, EC 5.5.1.4). Catalysed by myo-inositol-1-phosphate synthase: 125023809.

Compounds on the reference map, across all species
Acetyl-CoA; D-Glucose 6-phosphate; Glycerone phosphate; D-Glyceraldehyde 3-phosphate; myo-Inositol; D-Glucuronate; 3-Oxopropanoate; D-Tagaturonate; 1,2-Diacyl-sn-glycerol; 2,4,6/3,5-Pentahydroxycyclohexanone; Inositol 1-phosphate; 1-Phosphatidyl-D-myo-inositol; Phytic acid; 1D-myo-Inositol 1,4-bisphosphate; 1D-myo-Inositol 1,3,4-trisphosphate; D-myo-Inositol 1,4,5-trisphosphate; 1D-myo-Inositol 1,3,4,5-tetrakisphosphate; 1-Phosphatidyl-1D-myo-inositol 4-phosphate; 1D-myo-Inositol 1,3,4,5,6-pentakisphosphate; myo-Inositol 4-phosphate; D-Bornesitol; L-Bornesitol; 1D-myo-Inositol 3-phosphate; D-myo-Inositol 1,3-bisphosphate; D-myo-Inositol 3,4-bisphosphate; 3D-3,5/4-Trihydroxycyclohexane-1,2-dione; 1D-myo-Inositol 1,3,4,6-tetrakisphosphate; 1D-myo-Inositol 3,4,5,6-tetrakisphosphate; 1-Phosphatidyl-1D-myo-inositol 3-phosphate; D-myo-Inositol 1,2,4,5,6-pentakisphosphate; Inositol 1,2,3,5,6-pentakisphosphate; 1-Phosphatidyl-D-myo-inositol 4,5-bisphosphate; Phosphatidylinositol-3,4,5-trisphosphate; scyllo-Inositol; 2-Deoxy-5-keto-D-gluconic acid; 2-Deoxy-5-keto-D-gluconic acid 6-phosphate; 1-Diphosinositol pentakisphosphate; 5-PP-InsP5; 1-Phosphatidyl-1D-myo-inositol 3,4-bisphosphate; 1D-myo-Inositol 1,4,5,6-tetrakisphosphate; 1-Phosphatidyl-1D-myo-inositol 3,5-bisphosphate; 1-Phosphatidyl-1D-myo-inositol 5-phosphate; 5-Deoxy-D-glucuronate; CDP-1L-myo-inositol; Bis(1L-myo-inositol)-3,1'-phosphate 1-phosphate; 1D-chiro-Inositol; 1-Keto-D-chiro-inositol; 1D-myo-Inositol 1,5-bis(diphosphate) 2,3,4,6-tetrakisphosphate; 3-Dehydro-scyllo-inosose; 5-Dehydro-L-gluconate

Modules complete in this genome
Inositol phosphate metabolism, PI=> PIP2 => Ins(1,4,5)P3 => Ins(1,3,4,5)P4 (M00130)
Inositol phosphate metabolism, Ins(1,3,4,5)P4 => Ins(1,3,4)P3 => myo-inositol (M00131)
Inositol phosphate metabolism, Ins(1,3,4)P3 => phytate (M00132)

Related pathways
Glycolysis / Gluconeogenesis; Citrate cycle (TCA cycle); Pentose and glucuronate interconversions; Glycerophospholipid metabolism
